Organism: Cucumis sativus
Source: MapMan bin assignment (MapMan store resource 536)

Genes assigned to this bin (11):
csav3_1g031700, csav3_2g004830, csav3_2g008240, csav3_2g016090, csav3_2g019550, csav3_3g006920, csav3_4g017650, csav3_5g024060, csav3_6g005570, csav3_6g034030, csav3_6g042310

MapMan bin: Protein modification > phosphorylation > TKL protein kinase superfamily > receptor-like protein kinase (RLCK-VI)
Identifier: 18.4.1.36
Parent bin: Protein modification > phosphorylation > TKL protein kinase superfamily
